# DNA replication - Beta proteobacterium CB
KEGG pathway bprc03030
Organism: Beta proteobacterium CB (Prokaryotes > Bacteria > Betaproteobacteria > unclassified Betaproteobacteria)
The steps and any description are KEGG's general ones. This genome's genes are matched to them by orthology.
Only part of this genome's gene assignments is listed here.
Class: Genetic Information Processing > Replication and repair

[Genes]
* D521_1265: DNA ligase, NAD-dependent [K01972; EC 6.5.1.2]
* D521_1398: replicative DNA helicase [K02314; EC 5.6.2.3]
* D521_1688: DNA primase [K02316; EC 2.7.7.101]
* D521_1700: DNA polymerase I [K02335; EC 2.7.7.7]
* D521_0476: DNA polymerase III, alpha subunit [K02337; EC 2.7.7.7]
* D521_0002: DNA polymerase III, beta subunit [K02338; EC 2.7.7.7]
* D521_0493: DNA polymerase III chi subunit HolC [K02339; EC 2.7.7.7]
* D521_0237: DNA polymerase III, delta subunit [K02340; EC 2.7.7.7]
* D521_0948: DNA-directed DNA polymerase [K02341; EC 2.7.7.7]
* D521_0954: DNA-directed DNA polymerase [K02341; EC 2.7.7.7]
* D521_0770: DNA polymerase III, epsilon subunit [K02342; EC 2.7.7.7]
* D521_1368: DNA polymerase III, epsilon subunit [K02342; EC 2.7.7.7]
* D521_1093: DNA polymerase III, subunits gamma and tau [K02343; EC 2.7.7.7]
* D521_1899: single-strand binding protein [K03111]
* rnhA (D521_0773): ribonuclease HI [K03469; EC 3.1.26.4]
* rnhB (D521_1247): ribonuclease HII [K03470; EC 3.1.26.4]
